Folate biosynthesis in Alkalihalophilus pseudofirmus OF4

Genome GCF_000005825.2 (Bacilli); 8 of 9 orthologous groups present.

- FolE2, GTP cyclohydrolase II (COG1469; EC 3.5.4.16): BPOF4_RS06540 (WP_148229570.1, 296 aa)
  GTP + H2O = 7,8-dihydroneopterin 3'-triphosphate + formate + H(+)
- NIF3, GTP cyclohydrolase II (COG0327; EC 3.5.4.16): BPOF4_RS05855 (WP_012958163.1, 373 aa)
  GTP + H2O = 7,8-dihydroneopterin 3'-triphosphate + formate + H(+)
- PhoA, Alkaline phosphatase (COG1785; EC 3.1.3.1): BPOF4_RS05250 (WP_041822651.1, 441 aa)
  a phosphate monoester + H2O = an alcohol + phosphate
- FolB, Dihydroneopterin aldolase (COG1539; EC 4.1.2.25): BPOF4_RS00440 (WP_012957100.1, 122 aa)
  7,8-dihydroneopterin = 6-hydroxymethyl-7,8-dihydropterin + glycolaldehyde
- FolK, 7,8-dihydro-6-hydroxymethylpterin-pyrophosphokinase (COG0801; EC 2.7.6.3): BPOF4_RS00445 (WP_012957101.1, 175 aa)
  6-hydroxymethyl-7,8-dihydropterin + ATP = (7,8-dihydropterin-6-yl)methyl diphosphate + AMP + H(+)
- FolP, Dihydropteroate synthase (COG0294; EC 2.5.1.15): BPOF4_RS00435 (WP_081457708.1, 253 aa)
  (7,8-dihydropterin-6-yl)methyl diphosphate + 4-aminobenzoate = 7,8-dihydropteroate + diphosphate
- FolC, Folylpolyglutamate synthase/Dihydrofolate synthase (COG0285; EC 6.3.2.12;EC 6.3.2.17): BPOF4_RS14400 (WP_012959922.1, 442 aa)
  7,8-dihydropteroate + L-glutamate + ATP = 7,8-dihydrofolate + ADP + phosphate + H(+); (6S)-5,6,7,8-tetrahydrofolyl-(gamma-L-Glu)(n) + L-glutamate + ATP = (6S)-5,6,7,8-tetrahydrofolyl-(gamma-L-Glu)(n+1) + ADP + phosphate + H(+)
- FolA, Dihydrofolate reductase (COG0262; EC 1.5.1.3): BPOF4_RS16405 (WP_012960337.1, 161 aa)
  (6S)-5,6,7,8-tetrahydrofolate + NADP(+) = 7,8-dihydrofolate + NADPH + H(+)
Not found in this genome: FolE (COG0302)
